One subsystem of 2763658.3 (emmamglass/ProbioticsAndWomensHealth), a genome-scale metabolic model of Ligaoa zhengdingensis: 9 reactions and 8 genes.
The model file names no subsystems; reactions are grouped by the subsystem or pathway that their identifiers have in BiGG, VMH, KEGG or MetaCyc, so a group may be only a fragment of its pathway.
Gene identifiers with a prefix, such as step:IC006_1222, appear to be sequence matches in KEGG and can belong to other species.

1. Molybdenum Cofactor Biosynthesis Protein 1, EC 4.1.99.18
   H2O + GTP -> 8-amino-2,12,12-trihydroxy-4,4a,5a,6,9,10,11,11a,12,12a-decahydro-[1,3,2]dioxaphosphinino[4',5':5,6]pyrano[3,2-g]pteridine 2-oxide + PPi + H+  (cytosol)
   Genes: step:IC006_1222 or tphg:FUT81_11845 or atx:GCD22_01483 or iho:Igni_0698

2. Aminodeoxychorismate Synthase, EC 2.6.1.85
   Chorismate + L-Glutamine <-> ADC + L-Glutamate  (cytosol)
   Genes: roa:Pd630_LPD03332

3. 7,8-dihydrofolate synthetase, EC 6.3.2.12, 6.3.2.17
   Dihydropteroate + ATP + L-Glutamate -> Dihydrofolate + ADP + Phosphate + H+  (cytosol)
   Genes: capr:EQM14_10340

4. 4-amino-4-deoxychorismate pyruvate-lyase, EC 4.1.3.38
   ADC -> ABEE + Pyruvate + H+  (cytosol)

5. Gtp 8,9-Hydrolase, EC 3.5.4.16
   H2O + GTP -> Formamidopyrimidine nucleoside triphosphate + H+  (cytosol)
   Genes: rbp:B6259_05255

6. Formamidopyrimidine Nucleoside Triphosphate Amidohydrolase, EC 3.5.4.16
   H2O + Formamidopyrimidine nucleoside triphosphate <-> 2,5-Diaminopyrimidine nucleoside triphosphate + Formate + H+  (cytosol)
   Genes: rbp:B6259_05255

7. 2,5-Diaminopyrimidine Nucleoside Triphosphate Mutase, EC 3.5.4.16
   2,5-Diaminopyrimidine nucleoside triphosphate <-> 2,5-Diamino-6-(5'-triphosphoryl-3',4'-trihydroxy-2'-oxopentyl)- amino-4-oxopyrimidine  (cytosol)
   Genes: rbp:B6259_05255

8. 2-Amino-4-Hydroxy-6-(Erythro-1,2,3-Trihydroxypropyl) Dihydropteridine Triphosphate Hydrolase, EC 3.5.4.16
   2,5-Diamino-6-(5'-triphosphoryl-3',4'-trihydroxy-2'-oxopentyl)- amino-4-oxopyrimidine -> 7,8-Dihydroneopterin 3'-triphosphate + H2O  (cytosol)
   Genes: rbp:B6259_05255

9. 2-Amino-4-Hydroxy-6-(Erythro-1,2,3-Trihydroxypropyl) Dihydropteridine Triphosphate Phosphohydrolase (Alkaline Optimum), EC 3.1.3.1
   3 H2O + 7,8-Dihydroneopterin 3'-triphosphate -> Dihydroneopterin + 3 Phosphate + 2 H+  (cytosol)
   Genes: acel:acsn021_21480

Subsystem: Folate biosynthesis